Tetrahydrobiopterin biosynthesis in Drosophila sechellia

Class: Cofactor biosynthesis. Proteins placed by automatic annotation (unreviewed entries).

Other members. Genes: Dsec\GM16965 (Dsec_GM16965, B4I631)
